Retinol metabolism - Panthera uncia (snow leopard)
KEGG pathway puc00830
Organism: Panthera uncia (snow leopard) (Eukaryotes > Animals > Mammals > Carnivora)
Genes are placed on KEGG's reference pathway by orthology. The organism may not use every step.
Class: Metabolism > Metabolism of cofactors and vitamins

Reactions:
beta-Carotene => Retinal. beta-Carotene + Oxygen <=> 2 Retinal (R00032, EC 1.13.11.63). Catalysed by beta-carotene 15,15'-dioxygenase: BCO1 (125916591).
Retinal => Retinoate. Retinal + NAD+ + H2O <=> Retinoate + NADH + H+ (R02123, EC 1.2.1.36). Catalysed by retinal dehydrogenase: ALDH1A2 (125910040), ALDH1A3 (125910238), ALDH1A1 (125933982).
Retinoate => all-trans-Retinoyl-beta-glucuronide. Retinoate + UDP-glucuronate <=> all-trans-Retinoyl-beta-glucuronide + UDP (R02902, EC 2.4.1.17). Catalysed by glucuronosyltransferase: 125911043, 125911044, 125922780, 125922781.
Retinoate => all-trans-18-Hydroxyretinoic acid. Retinoate + [Reduced NADPH---hemoprotein reductase] + Oxygen <=> all-trans-18-Hydroxyretinoic acid + [Oxidized NADPH---hemoprotein reductase] + H2O (R08390, EC 1.14.14.1, 1.14.14.-). Catalysed by cytochrome P450 family 1 subfamily A1: 125910157; cytochrome P450 family 2 subfamily A: 125916158, 125917829; cytochrome P450 family 2 subfamily B: 125915742; cytochrome P450 family 2 subfamily C: 125932819, 125933400; cytochrome P450 family 3 subfamily A: 125928549; long-chain fatty acid omega-monooxygenase: 125912647; cytochrome P450 family 26 subfamily A: 125932818; cytochrome P450 family 26 subfamily B: 125937097; cytochrome P450 family 26 subfamily C: 125933391.
Retinoate => all-trans-5,6-Epoxyretinoic acid. Retinoate + NADPH + H+ + Oxygen <=> all-trans-5,6-Epoxyretinoic acid + NADP+ + H2O (R08391, EC 1.14.14.1). Catalysed by cytochrome P450 family 2 subfamily A: 125916158, 125917829; cytochrome P450 family 2 subfamily B: 125915742; cytochrome P450 family 2 subfamily S1: 125915127; cytochrome P450 family 3 subfamily A: 125928549.
Retinoate => all-trans-4-Hydroxyretinoic acid. Retinoate + [Reduced NADPH---hemoprotein reductase] + Oxygen <=> all-trans-4-Hydroxyretinoic acid + [Oxidized NADPH---hemoprotein reductase] + H2O (R08392, EC 1.14.14.1, 1.14.14.-). Catalysed by cytochrome P450 family 1 subfamily A1: 125910157; cytochrome P450 family 1 subfamily A2: 125910173; cytochrome P450 family 2 subfamily A: 125916158, 125917829; cytochrome P450 family 2 subfamily B: 125915742; cytochrome P450 family 2 subfamily C: 125932819, 125933400; cytochrome P450 family 2 subfamily S1: 125915127; cytochrome P450 family 2 subfamily W1: 125928434; cytochrome P450 family 3 subfamily A: 125928549; cytochrome P450 family 26 subfamily A: 125932818; cytochrome P450 family 26 subfamily B: 125937097; cytochrome P450 family 26 subfamily C: 125933391.
Retinal => Retinoate. Retinal + Oxygen + H2O <=> Retinoate + Hydrogen peroxide (R02125, EC 1.2.3.1). Catalysed by aldehyde oxidase: 125911786.
11-cis-Retinal <=> 11-cis-Retinol. 11-cis-Retinol + NAD+ <=> 11-cis-Retinal + NADH + H+ (R03048, EC 1.1.1.315, 1.1.1.-). Catalysed by 11-cis-retinol dehydrogenase / 3alpha-hydroxysteroid dehydrogenase: RDH5 (125919185); retinol dehydrogenase 10: RDH10 (125924614).
11-cis-Retinol => 11-cis-Retinyl palmitate. Palmitoyl-CoA + 11-cis-Retinol <=> CoA + 11-cis-Retinyl palmitate (R08381, EC 2.3.1.76). Catalysed by diacylglycerol O-acyltransferase 1: DGAT1 (125924306).
11-cis-Retinol => 11-cis-Retinyl palmitate. Palmitoylphosphatidylcholine + 11-cis-Retinol <=> 11-cis-Retinyl palmitate + 2-Acyl-sn-glycero-3-phosphocholine (R08389, EC 2.3.1.135). Catalysed by phosphatidylcholine-retinol O-acyltransferase: LRAT (125923781).
11-cis-Retinal <=> 11-cis-Retinol. 11-cis-Retinol + NADP+ <=> 11-cis-Retinal + NADPH + H+ (R08380, EC 1.1.1.-). Catalysed by retinol dehydrogenase 10: RDH10; retinol dehydrogenase 11: RDH11 (125909420).
9-cis-Retinol <=> 9-cis-Retinal. 9-cis-Retinol + NAD+ <=> 9-cis-Retinal + NADH + H+ (R08382, EC 1.1.1.315). Catalysed by 11-cis-retinol dehydrogenase / 3alpha-hydroxysteroid dehydrogenase: RDH5.
9-cis-Retinal => 9-cis-Retinoic acid. 9-cis-Retinal + Oxygen + H2O <=> 9-cis-Retinoic acid + Hydrogen peroxide (R08384, EC 1.2.3.1). Catalysed by aldehyde oxidase: 125911786.
9-cis-Retinal => 9-cis-Retinoic acid. 9-cis-Retinal + NAD+ + H2O <=> 9-cis-Retinoic acid + NADH + H+ (R08385, EC 1.2.1.36). Catalysed by retinal dehydrogenase: ALDH1A2, ALDH1A3, ALDH1A1.
9-cis-Retinol <=> 9-cis-Retinal. 9-cis-Retinol + NADP+ <=> 9-cis-Retinal + NADPH + H+ (R08383, EC 1.1.1.-). Catalysed by dehydrogenase/reductase SDR family member 4: 125909672; retinol dehydrogenase 11: RDH11; retinol dehydrogenase 12: RDH12 (125909419).
Retinol <=> Retinal. Retinol + NAD+ <=> Retinal + NADH + H+ (R02124, EC 1.1.1.1, 1.1.1.105). Catalysed by S-(hydroxymethyl)glutathione dehydrogenase / alcohol dehydrogenase: 125922958; retinol dehydrogenase / 3alpha-hydroxysteroid dehydrogenase: DHRS9 (125911862); 17beta-estradiol 17-dehydrogenase / all-trans-retinol dehydrogenase (NAD+) / 3alpha(17beta)-hydroxysteroid dehydrogenase (NAD+): 125920256; alcohol dehydrogenase 1/7: 125922957; alcohol dehydrogenase 4: ADH4 (125922394); all-trans-retinol dehydrogenase (NAD+): SDR16C5 (125924865); dehydrogenase/reductase SDR family member 7C: 125926184.
Retinol => Retinyl ester. Acyl-CoA + Retinol <=> CoA + Retinyl ester (R02366, EC 2.3.1.76). Catalysed by diacylglycerol O-acyltransferase 1: DGAT1; diacylglycerol O-acyltransferase 2-like protein 4: 125931724.
Retinyl ester => Retinol. Retinyl palmitate + H2O <=> Retinol + Hexadecanoic acid (R02368, EC 3.1.1.-). Catalysed by patatin-like phospholipase domain-containing protein 4: PNPLA4 (125931460).
Retinol <=> Retinyl palmitate. Palmitoyl-CoA + Retinol <=> CoA + Retinyl palmitate (R02367, EC 2.3.1.76). Catalysed by diacylglycerol O-acyltransferase 1: DGAT1; diacylglycerol O-acyltransferase 2-like protein 4: 125931724.
Retinol => all-trans-13,14-Dihydroretinol. all-trans-13,14-Dihydroretinol + Acceptor <=> Retinol + Reduced acceptor (R07163, EC 1.3.99.23). Catalysed by all-trans-retinol 13,14-reductase: RETSAT (125937397).
Retinol <=> Retinal. Retinol + NADP+ <=> Retinal + NADPH + H+ (R08379, EC 1.1.1.300, 1.1.1.-). Catalysed by short-chain dehydrogenase/reductase 3: DHRS3 (125913099); dehydrogenase/reductase SDR family member 4: 125909672; retinol dehydrogenase 10: RDH10; retinol dehydrogenase 11: RDH11; retinol dehydrogenase 12: RDH12; retinol dehydrogenase 13: RDH13 (125915538).
Retinol => Retinyl ester. Phosphatidylcholine + Retinol <=> 2-Acyl-sn-glycero-3-phosphocholine + Retinyl ester (R08387, EC 2.3.1.135). Catalysed by phosphatidylcholine-retinol O-acyltransferase: LRAT.
Retinyl ester => 11-cis-Retinol. Retinyl ester + H2O <=> 11-cis-Retinol + Fatty acid (R08388, EC 3.1.1.64). Catalysed by retinoid isomerohydrolase / lutein isomerase: RPE65 (125912519).
Retinol => all-trans-3,4-Didehydroretinol. Retinol + 2 Reduced adrenal ferredoxin + 2 H+ + Oxygen <=> all-trans-3,4-Didehydroretinol + 2 Oxidized adrenal ferredoxin + 2 H2O (R11952, EC 1.14.19.53). Catalysed by all-trans-retinol 3,4-desaturase: 125911701.
